Lactose degradation in Streptococcus ovuberis

Class: Carbohydrate metabolism. Proteins placed by automatic annotation (unreviewed entries).

Sub-pathway: D-galactose 6-phosphate and beta-D-glucose from lactose 6-phosphate
Step 1 of 1: 6-phospho-beta-galactosidase (EC 3.2.1.85). Genes: lacG (HF992_07695, A0A7X6MYI3)
  a 6-phospho-beta-D-galactoside + H2O = D-galactose 6-phosphate + an alcohol [RHEA:24568]
